Pathway: Thiamine metabolism - Corynebacterium heidelbergense
KEGG pathway chei00730
Organism: Corynebacterium heidelbergense (Prokaryotes > Bacteria > Actinomycetota > Corynebacterium)
The steps and any description are KEGG's general ones. This genome's genes are matched to them by orthology.
Class: Metabolism > Metabolism of cofactors and vitamins

Thiamine biosynthesis, prokaryotes, AIR (+ DXP/glycine) => TMP/TPP (module M00895, partly present):
1) Sulfur-carrier protein => Adenylyl-[sulfur-carrier protein]. Reaction R07459. No gene is listed for this step.
2) Adenylyl-[sulfur-carrier protein] => Thiocarboxy-[sulfur-carrier protein]. Reaction R07461. No gene is listed for this step.
3) New starting compound: Glycine => Iminoglycine. Glycine + Oxygen <=> Iminoglycine + Hydrogen peroxide (R07463, EC 1.4.3.19). Catalysed by glycine oxidase: thiO (CHEID_06320).
4) 1-Deoxy-D-xylulose 5-phosphate + Iminoglycine + Thiocarboxy-[sulfur-carrier protein] => 2-[(2R,5Z)-2-Carboxy-4-methylthiazol-5(2H)-ylidene]ethyl phosphate. 1-Deoxy-D-xylulose 5-phosphate + Iminoglycine + Thiocarboxy-[sulfur-carrier protein] <=> 2-[(2R,5Z)-2-Carboxy-4-methylthiazol-5(2H)-ylidene]ethyl phosphate + Sulfur-carrier protein + 2 H2O (R10247, EC 2.8.1.10). Catalysed by thiazole synthase: thiG (CHEID_06310).
5) 2-[(2R,5Z)-2-Carboxy-4-methylthiazol-5(2H)-ylidene]ethyl phosphate => 2-(2-Carboxy-4-methylthiazol-5-yl)ethyl phosphate. Reaction R09977. No gene is listed for this step.
6) New starting compound: Aminoimidazole ribotide => 4-Amino-2-methyl-5-(phosphooxymethyl)pyrimidine. Aminoimidazole ribotide + S-Adenosyl-L-methionine <=> 4-Amino-2-methyl-5-(phosphooxymethyl)pyrimidine + 5'-Deoxyadenosine + L-Methionine + Formate + CO (R03472, EC 4.1.99.17). Catalysed by phosphomethylpyrimidine synthase: thiC (CHEID_09945).
7) 4-Amino-2-methyl-5-(phosphooxymethyl)pyrimidine => 4-Amino-5-hydroxymethyl-2-methylpyrimidine diphosphate. ATP + 4-Amino-2-methyl-5-(phosphooxymethyl)pyrimidine <=> ADP + 4-Amino-5-hydroxymethyl-2-methylpyrimidine diphosphate (R04509, EC 2.7.4.7). Catalysed by hydroxymethylpyrimidine/phosphomethylpyrimidine kinase: thiD (CHEID_01555).
8) 4-Amino-5-hydroxymethyl-2-methylpyrimidine diphosphate + 2-(2-Carboxy-4-methylthiazol-5-yl)ethyl phosphate => Thiamin monophosphate. 4-Amino-5-hydroxymethyl-2-methylpyrimidine diphosphate + 2-(2-Carboxy-4-methylthiazol-5-yl)ethyl phosphate <=> Thiamin monophosphate + Diphosphate + CO2 (R10712, EC 2.5.1.3). Catalysed by thiamine-phosphate pyrophosphorylase: thiE (CHEID_06325).
9) Thiamin monophosphate => Thiamin diphosphate. ATP + Thiamin monophosphate <=> ADP + Thiamin diphosphate (R00617, EC 2.7.4.16). Catalysed by thiamine-monophosphate kinase: thiL (CHEID_06350).

Thiamine salvage pathway, HMP/HET => TMP (module M00899, partly present):
1) 5-(2-Hydroxyethyl)-4-methylthiazole => 4-Methyl-5-(2-phosphooxyethyl)thiazole. Reaction R04448. No gene is listed for this step.
2) New starting compound: 4-Amino-5-hydroxymethyl-2-methylpyrimidine => 4-Amino-2-methyl-5-(phosphooxymethyl)pyrimidine. ATP + 4-Amino-5-hydroxymethyl-2-methylpyrimidine <=> ADP + 4-Amino-2-methyl-5-(phosphooxymethyl)pyrimidine (R03471, EC 2.7.1.49). Catalysed by hydroxymethylpyrimidine/phosphomethylpyrimidine kinase: thiD.
3) 4-Amino-2-methyl-5-(phosphooxymethyl)pyrimidine => 4-Amino-5-hydroxymethyl-2-methylpyrimidine diphosphate. Reaction R04509 (thiD), as in step 7 of module M00895.
4) 4-Amino-5-hydroxymethyl-2-methylpyrimidine diphosphate + 4-Methyl-5-(2-phosphooxyethyl)thiazole => Thiamin monophosphate. 4-Amino-5-hydroxymethyl-2-methylpyrimidine diphosphate + 4-Methyl-5-(2-phosphooxyethyl)thiazole <=> Diphosphate + Thiamin monophosphate (R03223, EC 2.5.1.3). Catalysed by thiamine-phosphate pyrophosphorylase: thiE.

Further reactions:
- Thiamin monophosphate => Thiamine. Thiamin monophosphate + H2O <=> Thiamine + Orthophosphate (R02135, EC 3.1.3.100). Catalysed by ribosome biogenesis GTPase / thiamine phosphate phosphatase: rsgA (CHEID_08235).
- Thiamin diphosphate => Thiamin monophosphate. Thiamin diphosphate + H2O <=> Thiamin monophosphate + Orthophosphate (R00615, EC 3.6.1.-). Catalysed by ribosome biogenesis GTPase / thiamine phosphate phosphatase: rsgA.
- Thiamin diphosphate => Thiamin triphosphate. Thiamin diphosphate + ADP <=> Thiamin triphosphate + AMP (R11319, EC 2.7.4.3). Catalysed by adenylate kinase: adk (CHEID_08895).
- D-Glyceraldehyde 3-phosphate + Pyruvate => 1-Deoxy-D-xylulose 5-phosphate. Pyruvate + D-Glyceraldehyde 3-phosphate <=> 1-Deoxy-D-xylulose 5-phosphate + CO2 (R05636, EC 2.2.1.7). Catalysed by 1-deoxy-D-xylulose-5-phosphate synthase: dxs (CHEID_05610).
- [Enzyme]-cysteine + L-Cysteine => [Enzyme]-S-sulfanylcysteine. [Enzyme]-cysteine + L-Cysteine <=> [Enzyme]-S-sulfanylcysteine + L-Alanine (R07460, EC 2.8.1.7). Catalysed by cysteine desulfurase: iscS (CHEID_06745).
